A KEGG organism pathway
Organism: Coprococcus sp. ART55/1 (Prokaryotes > Bacteria > Clostridia > Coprococcus)
Projected from a reference pathway through KEGG orthologs, so not all of it need apply to this organism.

Reaction sequence 1:
1) L-Serine => O-Acetyl-L-serine. L-Serine + Acetyl-CoA <=> O-Acetyl-L-serine + CoA (R00586, EC 2.3.1.30). Catalysed by serine O-acetyltransferase: CCU_09470.
2) O-Acetyl-L-serine + Hydrogen sulfide => L-Cysteine. O-Acetyl-L-serine + Hydrogen sulfide <=> L-Cysteine + Acetate (R00897, EC 2.5.1.47). Catalysed by cysteine synthase: CCU_07160, CCU_13730, CCU_23190.

Further reactions:
  Sulfate <=> Adenylyl sulfate. ATP + Sulfate <=> Diphosphate + Adenylyl sulfate (R00529, EC 2.7.7.4). Catalysed by sulfate adenylyltransferase subunit 1: CCU_23270; sulfate adenylyltransferase subunit 2: CCU_23260.
  Adenylyl sulfate <=> Sulfite. AMP + Sulfite + FAD <=> Adenylyl sulfate + FADH2 (R08553, EC 1.8.99.2). Catalysed by adenylylsulfate reductase, subunit A: CCU_23240; adenylylsulfate reductase, subunit B: CCU_23250.
  3'-Phosphoadenylyl sulfate => Adenylyl sulfate. 3'-Phosphoadenylyl sulfate + H2O <=> Adenylyl sulfate + Orthophosphate (R00508, EC 3.1.3.7). Catalysed by bifunctional oligoribonuclease and PAP phosphatase NrnA: CCU_24890.
  L-Homoserine => O-Succinyl-L-homoserine. Succinyl-CoA + L-Homoserine <=> CoA + O-Succinyl-L-homoserine (R01777, EC 2.3.1.46). Catalysed by homoserine O-succinyltransferase/O-acetyltransferase: CCU_06320.

Other genes on the map:
  CCU_20100: sulfate/thiosulfate-binding protein [K23163]
  CCU_23200: sulfate/thiosulfate-binding protein [K23163]
  CCU_23210: sulfate ABC transporter, permease protein CysT [K02046]
  CCU_20090: ABC-type sulfate transport system, permease component [K02047]
  CCU_23220: sulfate ABC transporter, permease protein [K02047]
  CCU_20080: ABC-type spermidine/putrescine transport systems, ATPase components [K02045; EC 7.3.2.3]
  CCU_23230: sulfate ABC transporter, ATP-binding protein [K02045; EC 7.3.2.3]

This pathway is Sulfur metabolism - Coprococcus sp. ART55/1.
KEGG pathway coo00920
Class: Metabolism > Energy metabolism

Sulfur is an essential element for life and the metabolism of organic sulfur compounds plays an important role in the global sulfur cycle. Sulfur occurs in various oxidation states ranging from +6 in sulfate to -2 in sulfide (H2S). Sulfate reduction can occur in both an energy consuming assimilatory pathway and an energy producing dissimilatory pathway. The assimilatory pathway, which is found in a wide range of organisms, produces reduced sulfur compounds for the biosynthesis of S-containing amino acids and does not lead to direct excretion of sulfide. In the dissimilatory pathway, which is restricted to obligatory anaerobic bacterial and archaeal lineages, sulfate (or sulfur) is the terminal electron acceptor of the respiratory chain producing large quantities of inorganic sulfide. Both pathways start from the activation of sulfate by reaction with ATP to form adenylyl sulfate (APS). In the assimilatory pathway APS is converted to 3'-phosphoadenylyl sulfate (PAPS) and then reduced to sulfite, and sulfite is further reduced to sulfide by the assimilatory sulfite reductase. In the dissimilatory pathway APS is directly reduced to sulfite, and sulfite is further reduced to sulfide by the dissimilatory sulfite reductase. The capacity for oxidation of sulfur is quite widespread among bacteria and archaea, comprising phototrophs and chemolithoautotrophs. The SOX (sulfur-oxidation) system is a well-known sulfur oxidation pathway and is found in both photosynthetic and non-photosynthetic sulfur-oxidizing bacteria. Green sulfur bacteria and purple sulfur bacteria carry out anoxygenic photosynthesis with reduced sulfur compounds such as sulfide and elemental sulfur, as well as thiosulfate (in some species with the SOX system), as the electron donor for photoautotrophic growth. In some chemolithoautotrophic sulfur oxidizers (such as Thiobacillus denitrificans), it has been suggested that dissimilatory sulfur reduction enzymes operate in the reverse direction, forming a sulfur oxidation pathway from sulfite to APS and then to sulfate.

Modules complete in this genome:
  Cysteine biosynthesis, serine => cysteine (M00021)
